Organism: Amphritea atlantica. Proteins placed by automatic annotation (unreviewed entries).

Sub-pathway: L-glutamate 5-semialdehyde from L-glutamate
Step 1 of 2: glutamate 5-kinase (EC 2.7.2.11). Genes: proB (SAMN03080615_04015, A0A1H9LN43)
  L-glutamate + ATP = L-glutamyl 5-phosphate + ADP [RHEA:14877]
Step 2 of 2: glutamate-5-semialdehyde dehydrogenase (EC 1.2.1.41). Genes: proA (SAMN03080615_04152, A0A1H9LXK6)
  L-glutamate 5-semialdehyde + phosphate + NADP(+) = L-glutamyl 5-phosphate + NADPH + H(+) [RHEA:19541]

Sub-pathway: L-proline from L-glutamate 5-semialdehyde
Step 1 of 1: pyrroline-5-carboxylate reductase (EC 1.5.1.2). Genes: proC (SAMN03080615_00407, A0A1H9D8N5), proC (SAMN03080615_03263, A0A1H9K0A1)
  L-proline + NADP(+) = (S)-1-pyrroline-5-carboxylate + NADPH + 2 H(+) [RHEA:14109]
  L-proline + NAD(+) = (S)-1-pyrroline-5-carboxylate + NADH + 2 H(+) [RHEA:14105]

Pathway: L-proline biosynthesis (amino-acid biosynthesis) in Amphritea atlantica.
